Oxidative phosphorylation in Nocardioides daedukensis

Class: Energy metabolism. Proteins placed by automatic annotation (unreviewed entries).

Member: cytochrome-c oxidase (EC 7.1.1.9). Genes: BJ980_000979 (A0A7Y9RWP7)
  4 Fe(II)-[cytochrome c] + O2 + 8 H(+)(in) = 4 Fe(III)-[cytochrome c] + 2 H2O + 4 H(+)(out) [RHEA:11436]
